Transport, Inner Membrane in Thermoanaerobaculum aquaticum MP 01
Subsystem of EMBL GEMs Thermoanaerobaculum aquaticum MP 01, a genome-scale metabolic model of Thermoanaerobaculum aquaticum MP 01. It holds 71 reactions and 22 genes.
The model file names no subsystems; reactions are grouped by the subsystem or pathway that their identifiers have in BiGG, VMH, KEGG or MetaCyc, so a group may be only a fragment of its pathway.

- 1,2-Diacyl-sn-glycerol (didodecanoyl, n-C12:0) [periplasm] => 1,2-Diacyl-sn-glycerol (didodecanoyl, n-C12:0) [cytosol]. 1,2 diacylglycerol transport via flipping (periplasm to cytoplasm, n-C12:0), no gene assigned.
- 1,2-Diacyl-sn-glycerol (dihexadecanoyl, n-C16:0) [periplasm] => 1,2-Diacyl-sn-glycerol (dihexadecanoyl, n-C16:0) [cytosol]. 1,2 diacylglycerol transport via flipping (periplasm to cytoplasm, n-C16:0), no gene assigned.
- 1,2-Diacyl-sn-glycerol (dihexadec-9-enoyl, n-C16:1) [periplasm] => 1,2-Diacyl-sn-glycerol (dihexadec-9-enoyl, n-C16:1) [cytosol]. 1,2 diacylglycerol transport via flipping (periplasm to cytoplasm, n-C16:1), no gene assigned.
- 1,2-Diacyl-sn-glycerol (dioctadec-11-enoyl, n-C18:1) [periplasm] => 1,2-Diacyl-sn-glycerol (dioctadec-11-enoyl, n-C18:1) [cytosol]. 1,2 diacylglycerol transport via flipping (periplasm to cytoplasm, n-C18:1), no gene assigned.
- 2-Acyl-sn-glycero-3-phosphoethanolamine (n-C14:0) [periplasm] => 2-Acyl-sn-glycero-3-phosphoethanolamine (n-C14:0) [cytosol]. 2-Acyl-sn-glycero-3-phosphoethanolamine (n-C14:0) transporter via facilitated diffusion (periplasm), no gene assigned.
- 2-Acyl-sn-glycero-3-phosphoethanolamine (n-C14:1) [periplasm] => 2-Acyl-sn-glycero-3-phosphoethanolamine (n-C14:1) [cytosol]. 2-Acyl-sn-glycero-3-phosphoethanolamine (n-C14:1) transporter via facilitated diffusion (periplasm), no gene assigned.
- 2-Acyl-sn-glycero-3-phosphoethanolamine (n-C16:0) [periplasm] => 2-Acyl-sn-glycero-3-phosphoethanolamine (n-C16:0) [cytosol]. 2-Acyl-sn-glycero-3-phosphoethanolamine (n-C16:0) transporter via facilitated diffusion (periplasm), no gene assigned.
- 2-Acyl-sn-glycero-3-phosphoglycerol (n-C12:0) [periplasm] => 2-Acyl-sn-glycero-3-phosphoglycerol (n-C12:0) [cytosol]. 2-Acyl-sn-glycero-3-phosphoglycerol (n-C12:0) transporter via facilitated diffusion (periplasm), no gene assigned.
- 2-Acyl-sn-glycero-3-phosphoglycerol (n-C14:1) [periplasm] => 2-Acyl-sn-glycero-3-phosphoglycerol (n-C14:1) [cytosol]. 2-Acyl-sn-glycero-3-phosphoglycerol (n-C14:1) transporter via facilitated diffusion (periplasm), no gene assigned.
- 2-Oxobutanoate [cytosol] + H+ [cytosol] => H+ [periplasm] + 2-Oxobutanoate [periplasm]. 2-oxobutanoate transport out via proton symport (periplasm), no gene assigned.
- H+ [periplasm] + 3-Oxoadipate [periplasm] <=> H+ [cytosol] + 3-Oxoadipate [cytosol]. 3OXOADPt LPAREN pp RPAREN, no gene assigned.
- H+ [periplasm] + 4-Hydroxybenzaldehyde [periplasm] => H+ [cytosol] + 4-Hydroxybenzaldehyde [cytosol]. 4-hydroxybenzoaldehyde transport in via proton symport  (periplasm), no gene assigned.
- ATP [cytosol] + H2O [cytosol] + D-Alanyl-D-alanine [periplasm] => ADP [cytosol] + D-Alanyl-D-alanine [cytosol] + H+ [cytosol] + Phosphate [cytosol]. D-alanyl-D-alanine (DalaDala) transport via ABC system (periplasm), encoded by WP_038049529.1 and WP_038049533.1 and WP_053334964.1 and WP_053334965.1 and WP_053335120.1.
- Arsenite [cytosol] + Sodium [periplasm] => Sodium [cytosol] + Arsenite [periplasm]. Arsenite transporter via sodium antiport (periplasm), no gene assigned.
- H+ [periplasm] + Arsenate [periplasm] <=> Arsenate [cytosol] + H+ [cytosol]. Arsenate reversible transport via symport (periplasm), encoded by WP_038046687.1.
- L-Aspartate [periplasm] + H+ [periplasm] => L-Aspartate [cytosol] + H+ [cytosol]. L-aspartate transport in via proton symport (periplasm), encoded by WP_038046407.1.
- H+ [periplasm] + Benzaldehyde [periplasm] => H+ [cytosol] + Benzaldehyde [cytosol]. Benzaldehyde transport in via proton symport (periplasm), no gene assigned.
- ATP [cytosol] + H2O [cytosol] + Cys-Gly [periplasm] => ADP [cytosol] + Cys-Gly [cytosol] + H+ [cytosol] + Phosphate [cytosol]. L-Cysteinylglycine (Cys-Gly) transport via ABC system (periplasm), encoded by WP_038049529.1 and WP_038049533.1 and WP_053334964.1 and WP_053334965.1 and WP_053335120.1.
- CO2 [periplasm] <=> CO2 [cytosol]. CO2 transporter via diffusion (periplasm), spontaneous (no gene).
- L-Cysteine [cytosol] => L-Cysteine [periplasm]. L-cysteine export via facilitated transport, encoded by WP_081799984.1.
- Ethanol [periplasm] <=> Ethanol [cytosol]. Ethanol reversible transport via diffusion (periplasm), spontaneous (no gene).
- GTP [cytosol] + H2O [cytosol] + Fe2+ [periplasm] => Fe2+ [cytosol] + GDP [cytosol] + H+ [cytosol] + Phosphate [cytosol]. Iron (II) transport via ABC system (GTP) (periplasm), encoded by WP_038046246.1.
- GTP [cytosol] + H2O [cytosol] + Fe3+ [periplasm] => Fe3+ [cytosol] + GDP [cytosol] + H+ [cytosol] + Phosphate [cytosol]. Iron (III) transport via ABC system (GTP) (periplasm), encoded by WP_038046246.1.
- ATP [cytosol] + Enterochelin [cytosol] + H2O [cytosol] => ADP [cytosol] + H+ [cytosol] + Phosphate [cytosol] + Enterochelin [periplasm]. Enterochelin transport2 via ABC system periplasm, encoded by WP_038049324.1.
- D-Galacturonate [periplasm] + H+ [periplasm] <=> D-Galacturonate [cytosol] + H+ [cytosol]. D-galacturonate transport via proton symport, reversible (periplasm), encoded by WP_038049971.1 or WP_081800055.1.
- D-Glucuronate [periplasm] + H+ [periplasm] <=> D-Glucuronate [cytosol] + H+ [cytosol]. D-glucuronate transport via proton symport, reversible (periplasm), encoded by WP_038049971.1 or WP_081800055.1.
- L-Glutamate [periplasm] + H+ [periplasm] <=> L-Glutamate [cytosol] + H+ [cytosol]. L-glutamate transport via proton symport, reversible (periplasm), encoded by WP_038046407.1.
- Phosphate [cytosol] + Glycerol 3-phosphate [periplasm] => Glycerol 3-phosphate [cytosol] + Phosphate [periplasm]. Glycerol-3-phosphate : phosphate antiporter (periplasm), no gene assigned.
- ATP [cytosol] + Reduced glutathione [cytosol] + H2O [cytosol] => ADP [cytosol] + H+ [cytosol] + Phosphate [cytosol] + Reduced glutathione [periplasm]. Glutathione export via ABC system (cytoplasm to periplasm), encoded by WP_081799941.1.
- H2O [periplasm] <=> H2O [cytosol]. H2O transport via diffusion (periplasm), spontaneous (no gene).
- H2 [periplasm] <=> H2 [cytosol]. Hydrogen transport diffusion (periplasm), spontaneous (no gene).
- H+ [periplasm] + L-Isoleucine [periplasm] <=> H+ [cytosol] + L-Isoleucine [cytosol]. L-isoleucine reversible transport via proton symport (periplasm), no gene assigned.
- ATP [cytosol] + H2O [cytosol] + KDO(2)-lipid IV(A) [cytosol] => ADP [cytosol] + H+ [cytosol] + Phosphate [cytosol] + KDO(2)-lipid IV(A) [periplasm]. KDO(2)-lipid IV A transport via ABC system (periplasm), encoded by WP_038048785.1 or WP_053335084.1.
- L-alanine-L-glutamate [periplasm] + H+ [periplasm] => L-alanine-L-glutamate [cytosol] + H+ [cytosol]. L-alanyl-L-glutamate transport in via proton symport (periplasm), encoded by WP_038047785.1.
- H+ [periplasm] + L-Lysine [periplasm] => H+ [cytosol] + L-Lysine [cytosol]. L-lysine transport in via proton symport (periplasm), no gene assigned.
- Methanol [periplasm] <=> Methanol [cytosol]. Methanol reversible transport via diffusion (periplasm), spontaneous (no gene).
- Formate [cytosol] + Oxalate [periplasm] <=> Oxalate [cytosol] + Formate [periplasm]. Oxalate:Formate antiporter (periplasm), no gene assigned.
- ATP [cytosol] + H2O [cytosol] + 1,2-dihexadecanoyl-sn-glycerol 3-phosphate [cytosol] => ADP [cytosol] + H+ [cytosol] + Phosphate [cytosol] + 1,2-dihexadecanoyl-sn-glycerol 3-phosphate [periplasm]. Phosphatidate transport via ABC system (n-C16:0, periplasm), encoded by WP_038048785.1 or WP_053335084.1.
- ATP [cytosol] + H2O [cytosol] + 1,2-dihexadec-9-enoyl-sn-glycerol 3-phosphate [cytosol] => ADP [cytosol] + H+ [cytosol] + Phosphate [cytosol] + 1,2-dihexadec-9-enoyl-sn-glycerol 3-phosphate [periplasm]. Phosphatidate transport via ABC system (n-C16:1, periplasm), encoded by WP_038048785.1 or WP_053335084.1.
- ATP [cytosol] + H2O [cytosol] + 1,2-dioctadec-11-enoyl-sn-glycerol 3-phosphate [cytosol] => ADP [cytosol] + H+ [cytosol] + Phosphate [cytosol] + 1,2-dioctadec-11-enoyl-sn-glycerol 3-phosphate [periplasm]. Phosphatidate transport via ABC system (n-C18:1, periplasm), encoded by WP_038048785.1 or WP_053335084.1.
- ATP [cytosol] + H2O [cytosol] + Phosphatidylethanolamine (didodecanoyl, n-C12:0) [cytosol] => ADP [cytosol] + H+ [cytosol] + Phosphate [cytosol] + Phosphatidylethanolamine (didodecanoyl, n-C12:0) [periplasm]. Phosphatidylethanolamine transport via ABC system (n-C12:0, periplasm), encoded by WP_038048785.1 or WP_053335084.1 or WP_081799941.1.
- ATP [cytosol] + H2O [cytosol] + Phosphatidylethanolamine (ditetradecanoyl, n-C14:0) [cytosol] => ADP [cytosol] + H+ [cytosol] + Phosphate [cytosol] + Phosphatidylethanolamine (ditetradecanoyl, n-C14:0) [periplasm]. Phosphatidylethanolamine transport via ABC system (n-C14:0, periplasm), encoded by WP_038048785.1 or WP_053335084.1.
- ATP [cytosol] + H2O [cytosol] + Phosphatidylethanolamine (ditetradec-7-enoyl, n-C14:1) [cytosol] => ADP [cytosol] + H+ [cytosol] + Phosphate [cytosol] + Phosphatidylethanolamine (ditetradec-7-enoyl, n-C14:1) [periplasm]. Phosphatidylethanolamine transport via ABC system (n-C14:1, periplasm), encoded by WP_038048785.1 or WP_053335084.1.
- ATP [cytosol] + H2O [cytosol] + Phosphatidylethanolamine (dihexadecanoyl, n-C16:0) [cytosol] => ADP [cytosol] + H+ [cytosol] + Phosphate [cytosol] + Phosphatidylethanolamine (dihexadecanoyl, n-C16:0) [periplasm]. Phosphatidylethanolamine transport via ABC system (n-C16:0, periplasm), encoded by WP_038048785.1 or WP_053335084.1 or WP_081799941.1.
- ATP [cytosol] + H2O [cytosol] + Phosphatidylethanolamine (dihexadec-9enoyl, n-C16:1) [cytosol] => ADP [cytosol] + H+ [cytosol] + Phosphate [cytosol] + Phosphatidylethanolamine (dihexadec-9enoyl, n-C16:1) [periplasm]. Phosphatidylethanolamine transport via ABC system (n-C16:1, periplasm), encoded by WP_038048785.1 or WP_053335084.1 or WP_081799941.1.
- ATP [cytosol] + H2O [cytosol] + Phosphatidylethanolamine (dioctadecanoyl, n-C18:0) [cytosol] => ADP [cytosol] + H+ [cytosol] + Phosphate [cytosol] + Phosphatidylethanolamine (dioctadecanoyl, n-C18:0) [periplasm]. Phosphatidylethanolamine transport via ABC system (n-C18:0, periplasm), encoded by WP_038048785.1 or WP_053335084.1 or WP_081799941.1.
- ATP [cytosol] + H2O [cytosol] + Phosphatidylethanolamine (dioctadec-11-enoyl, n-C18:1) [cytosol] => ADP [cytosol] + H+ [cytosol] + Phosphate [cytosol] + Phosphatidylethanolamine (dioctadec-11-enoyl, n-C18:1) [periplasm]. Phosphatidylethanolamine transport via ABC system (n-C18:1, periplasm), encoded by WP_038048785.1 or WP_053335084.1 or WP_081799941.1.
- ATP [cytosol] + H2O [cytosol] + Phosphatidylglycerol (didodecanoyl, n-C12:0) [cytosol] => ADP [cytosol] + H+ [cytosol] + Phosphate [cytosol] + Phosphatidylglycerol (didodecanoyl, n-C12:0) [periplasm]. Phosphatidylglycerol transport via ABC system (n-C12:0, periplasm), encoded by WP_038048785.1 or WP_053335084.1.
- ATP [cytosol] + H2O [cytosol] + Phosphatidylglycerol (ditetradecanoyl, n-C14:0) [cytosol] => ADP [cytosol] + H+ [cytosol] + Phosphate [cytosol] + Phosphatidylglycerol (ditetradecanoyl, n-C14:0) [periplasm]. Phosphatidylglycerol transport via ABC system (n-C14:0, periplasm), encoded by WP_038048785.1 or WP_053335084.1.
- ATP [cytosol] + H2O [cytosol] + Phosphatidylglycerol (ditetradec-7-enoyl, n-C14:1) [cytosol] => ADP [cytosol] + H+ [cytosol] + Phosphate [cytosol] + Phosphatidylglycerol (ditetradec-7-enoyl, n-C14:1) [periplasm]. Phosphatidylglycerol transport via ABC system (n-C14:1, periplasm), encoded by WP_038048785.1 or WP_053335084.1.
- ATP [cytosol] + H2O [cytosol] + Phosphatidylglycerol (dihexadecanoyl, n-C16:0) [cytosol] => ADP [cytosol] + H+ [cytosol] + Phosphate [cytosol] + Phosphatidylglycerol (dihexadecanoyl, n-C16:0) [periplasm]. Phosphatidylglycerol transport via ABC system (n-C16:0, periplasm), encoded by WP_038048785.1 or WP_053335084.1.
- ATP [cytosol] + H2O [cytosol] + Phosphatidylglycerol (dihexadec-9-enoyl, n-C16:1) [cytosol] => ADP [cytosol] + H+ [cytosol] + Phosphate [cytosol] + Phosphatidylglycerol (dihexadec-9-enoyl, n-C16:1) [periplasm]. Phosphatidylglycerol transport via ABC system (n-C16:1, periplasm), encoded by WP_038048785.1 or WP_053335084.1.
- ATP [cytosol] + H2O [cytosol] + Phosphatidylglycerol (dioctadecanoyl, n-C18:0) [cytosol] => ADP [cytosol] + H+ [cytosol] + Phosphate [cytosol] + Phosphatidylglycerol (dioctadecanoyl, n-C18:0) [periplasm]. Phosphatidylglycerol transport via ABC system (n-C18:0, periplasm), encoded by WP_038048785.1 or WP_053335084.1.
- ATP [cytosol] + H2O [cytosol] + Phosphatidylglycerol (dioctadec-11-enoyl, n-C18:1) [cytosol] => ADP [cytosol] + H+ [cytosol] + Phosphate [cytosol] + Phosphatidylglycerol (dioctadec-11-enoyl, n-C18:1) [periplasm]. Phosphatidylglycerol transport via ABC system (n-C18:1, periplasm), encoded by WP_038048785.1 or WP_053335084.1.
- ATP [cytosol] + H2O [cytosol] + Phosphatidylglycerophosphate (didodecanoyl, n-C12:0) [cytosol] => ADP [cytosol] + H+ [cytosol] + Phosphate [cytosol] + Phosphatidylglycerophosphate (didodecanoyl, n-C12:0) [periplasm]. Phosphatidylglycerophosphate transport via ABC system (n-C12:0, periplasm), encoded by WP_038048785.1 or WP_053335084.1 or WP_081799941.1.
- ATP [cytosol] + H2O [cytosol] + Phosphatidylglycerophosphate (ditetradecanoyl, n-C14:0) [cytosol] => ADP [cytosol] + H+ [cytosol] + Phosphate [cytosol] + Phosphatidylglycerophosphate (ditetradecanoyl, n-C14:0) [periplasm]. Phosphatidylglycerophosphate transport via ABC system (n-C14:0, periplasm), encoded by WP_038048785.1 or WP_053335084.1.
- ATP [cytosol] + H2O [cytosol] + Phosphatidylglycerophosphate (ditetradec-7-enoyl, n-C14:1) [cytosol] => ADP [cytosol] + H+ [cytosol] + Phosphate [cytosol] + Phosphatidylglycerophosphate (ditetradec-7-enoyl, n-C14:1) [periplasm]. Phosphatidylglycerophosphate transport via ABC system (n-C14:1, periplasm), encoded by WP_038048785.1 or WP_053335084.1.
- ATP [cytosol] + H2O [cytosol] + Phosphatidylglycerophosphate (dihexadecanoyl, n-C16:0) [cytosol] => ADP [cytosol] + H+ [cytosol] + Phosphate [cytosol] + Phosphatidylglycerophosphate (dihexadecanoyl, n-C16:0) [periplasm]. Phosphatidylglycerophosphate transport via ABC system (n-C16:0, periplasm), encoded by WP_038048785.1 or WP_053335084.1 or WP_081799941.1.
- ATP [cytosol] + H2O [cytosol] + Phosphatidylglycerophosphate (dihexadec-9-enoyl, n-C16:1) [cytosol] => ADP [cytosol] + H+ [cytosol] + Phosphate [cytosol] + Phosphatidylglycerophosphate (dihexadec-9-enoyl, n-C16:1) [periplasm]. Phosphatidylglycerophosphate transport via ABC system (n-C16:1, periplasm), encoded by WP_038048785.1 or WP_053335084.1 or WP_081799941.1.
- ATP [cytosol] + H2O [cytosol] + Phosphatidylglycerophosphate (dioctadecanoyl, n-C18:0) [cytosol] => ADP [cytosol] + H+ [cytosol] + Phosphate [cytosol] + Phosphatidylglycerophosphate (dioctadecanoyl, n-C18:0) [periplasm]. Phosphatidylglycerophosphate transport via ABC system (n-C18:0, periplasm), encoded by WP_038048785.1 or WP_053335084.1 or WP_081799941.1.
- ATP [cytosol] + H2O [cytosol] + Phosphatidylglycerophosphate (dioctadec-11-enoyl, n-C18:1) [cytosol] => ADP [cytosol] + H+ [cytosol] + Phosphate [cytosol] + Phosphatidylglycerophosphate (dioctadec-11-enoyl, n-C18:1) [periplasm]. Phosphatidylglycerophosphate transport via ABC system (n-C18:1, periplasm), encoded by WP_038048785.1 or WP_053335084.1 or WP_081799941.1.
- ATP [cytosol] + H2O [cytosol] + Protoheme [cytosol] => ADP [cytosol] + H+ [cytosol] + Phosphate [cytosol] + Protoheme [periplasm]. Protoheme transport via ABC system (periplasm) (EC 3.6.3.41), encoded by WP_038050382.1 and WP_038050383.1 and WP_053335252.1.
- H2O [cytosol] + Diphosphate [cytosol] => 2 Phosphate [cytosol] + H+ [periplasm]. Inorganic diphosphatase (one proton translocation) (periplasm) (EC 3.6.1.1), encoded by WP_038049768.1.
- Sodium [periplasm] + Propionate (n-C3:0) [periplasm] => Sodium [cytosol] + Propionate (n-C3:0) [cytosol]. Na+/Propionate symporter (periplasm), encoded by WP_053335206.1.
- ATP [cytosol] + H2O [cytosol] + L-Prolinylglycine [periplasm] => ADP [cytosol] + H+ [cytosol] + Phosphate [cytosol] + L-Prolinylglycine [cytosol]. L-Prolinylglycine (Pro-Gly) transport via ABC system (periplasm), encoded by WP_038049529.1 and WP_038049533.1 and WP_053334964.1 and WP_053334965.1 and WP_053335120.1.
- H+ [periplasm] + L-Proline [periplasm] <=> H+ [cytosol] + L-Proline [cytosol]. L-proline reversible transport via proton symport (periplasm), no gene assigned.
- Sodium [periplasm] + L-Proline [periplasm] => Sodium [cytosol] + L-Proline [cytosol]. Na+/Proline-L symporter (periplasm), encoded by WP_053335206.1.
- ATP [cytosol] + H2O [cytosol] + Putrescine [periplasm] => ADP [cytosol] + H+ [cytosol] + Phosphate [cytosol] + Putrescine [cytosol]. Putrescine transport via ABC system (periplasm) (EC 3.6.3.31), encoded by WP_081800009.1.
- ATP [cytosol] + H2O [cytosol] + Salmochelin-S4 [cytosol] => ADP [cytosol] + H+ [cytosol] + Phosphate [cytosol] + Salmochelin-S4 [periplasm]. Salmochelin S4 transport via ABC system periplasm, encoded by WP_038049324.1.
- ATP [cytosol] + H2O [cytosol] + Taurine [periplasm] => ADP [cytosol] + H+ [cytosol] + Phosphate [cytosol] + Taurine [cytosol]. Taurine transport via ABC system (periplasm) (EC 3.6.3.36), no gene assigned.
- ATP [cytosol] + H2O [cytosol] + L-Valine [periplasm] => ADP [cytosol] + H+ [cytosol] + Phosphate [cytosol] + L-Valine [cytosol]. L-valine transport via ABC system (periplasm), no gene assigned.

Genes: WP_038049529.1, WP_038049533.1, WP_053334964.1, WP_053334965.1, WP_053335120.1, WP_038046687.1, WP_038046407.1, WP_081799984.1, WP_038046246.1, WP_038049324.1, WP_038049971.1, WP_081800055.1, WP_081799941.1, WP_038048785.1, WP_053335084.1, WP_038047785.1, WP_038050382.1, WP_038050383.1, WP_053335252.1, WP_038049768.1, WP_053335206.1, WP_081800009.1